Organism: Arabidopsis thaliana

Inferred computationally, by protein orthology, from the curated rice pathway; names of forms and residue numbers follow that pathway's proteins.

Steps (the source gives no order; links and order are inferred where one step's product is used by another):

Reaction 1: glycolate+O2 -> glyoxylate+H2O2
Reaction: glycolate => glyoxylate
Takes place in: peroxisomal matrix
Catalyst: Homologues of Glycolate oxidase, (S)-2-hydroxy-acid oxidase activity (EC 1.1.3.15)
Where:
  Homologues of Glycolate oxidase = any of GOX1, GOX2
Leads to: step 4, step 2

Reaction 2: serine+glyoxylate -> glycine+hydroxypyruvate
Reaction: L-Ser + glyoxylate => hydroxypyruvate + Gly
Takes place in: peroxisomal matrix
Catalyst: AGT, L-serine:glyoxylate transaminase activity (EC 2.6.1.45)
Where:
  L-Ser = L-serine
  hydroxypyruvate = 3-hydroxypyruvic acid
  Gly = glycine
Leads to: step 3

Reaction 3: hydroxypyruvate+NADH -> glycerate+NAD+
Reaction: hydroxypyruvate + NADH => glycerate + NAD+
Takes place in: peroxisomal matrix
Catalyst: HPR, hydroxypyruvate reductase (NADH) activity (EC 1.1.1.29)
Where:
  glycerate = D-glyceric acid

Reaction 4: glyoxylate+glutamate -> glycine+alpha-ketoglutarate
Reaction: L-Glu + glyoxylate => Gly + 2OG
Takes place in: peroxisomal matrix
Catalyst: Homologues of GGAT, glycine:2-oxoglutarate transaminase activity (EC 2.6.1.4)
Where:
  L-Glu = L-glutamic acid
  2OG = 2-oxoglutarate(2-)
  Homologues of GGAT = any of GGAT1, AOAT2

Reaction 5: D-ribulose-1,5-bisphosphate+O2 -> 2-phosphoglycolate+3-phosphoglycerate
Reaction: D-ribulose-1,5-bisphosphate + O2 => 2-phosphoglycolate + 3PG
Takes place in: chloroplast
Catalyst: RuBisCO, ribulose-bisphosphate carboxylase activity (EC 4.1.1.39)
Where:
  D-ribulose-1,5-bisphosphate = D-ribose 1,5-bisphosphate
  2-phosphoglycolate = 2-phosphoglycolic acid
  3PG = 3-phosphonato-D-glycerate(3-)
  RuBisCO = complex of Homologues of rbcS, Ghost homologue of rbcL
  Homologues of rbcS = any of RBCS1B, RBCS2B, RBCS3B, RBCS1A
Leads to: step 6

Reaction 6: 2-phosphoglycolate+H2O -> glycolate+phosphate
Reaction: 2-phosphoglycolate + H2O => glycolate + phosphate
Takes place in: chloroplast
Catalyst: PGLP2, phosphoglycolate phosphatase activity (EC 3.1.3.18)
Where:
  glycolate = glycolic acid

Reaction 7: glycine+5,10-CH2-THF -> serine+THF
Reaction: Gly + 5,10-methylene-THF => L-Ser + THF
Takes place in: mitochondrial matrix
Where:
  5,10-methylene-THF = (6R)-5,10-methylenetetrahydrofolate(2-)
  THF = (6S)-5,6,7,8-tetrahydrofolate(2-)
Leads to: step 8

Reaction 8: glycine+NAD+THF -> 5,10-ch2-THF+CO2+NH3+NADH
Reaction: Gly + NAD+ + THF => 5,10-methylene-THF + CO2 + NADH + NH3
Takes place in: mitochondrial matrix
Catalyst: GDC, glycine dehydrogenase (decarboxylating) activity (EC 1.4.4.2)
Where:
  GDC = complex of GDC-H, Homologues of 2-oxoglutarate dehydrogenase, Homologues of GDC-P, AT1G11860
  GDC-H = any of AT2G35120, Homologues of GDC-H
  Homologues of GDC-H = any of GDCH, AT1G32470
  Homologues of 2-oxoglutarate dehydrogenase = any of mtLPD1, mtLPD2
  Homologues of GDC-P = any of GLDP2, GLDP1
Leads to: step 7

Reaction 9: glycerate+ATP -> 3-phosphoglycerate+ADP
Reaction: glycerate + ATP => ADP + 3PG
Takes place in: chloroplast

Genes (19): AGT, AOAT2, AT1G11860, AT1G32470, AT2G35120, GDCH, GGAT1, GLDP1, GLDP2, GOX1, GOX2, HPR, PGLP2, RBCS1A, RBCS1B, RBCS2B, RBCS3B, mtLPD1, mtLPD2

Pathway: Photorespiration
Plant Reactome R-ATH-1119312; GO: photorespiration (GO:0009853)

Parent pathway: Metabolism and regulation